Organism: Homo sapiens
Category: Metabolite Pathway / Drug Action

## Reactions among these elements
1. cAMP + Water => Adenosine monophosphate; catalysed by cAMP-specific 3',5'-cyclic phosphodiesterase 4D (PDE4D)

## Proteins
cAMP-dependent protein kinase catalytic subunit alpha (PRKACA, P17612); cAMP-specific 3',5'-cyclic phosphodiesterase 4D (PDE4D, Q08499); Vasodilator-stimulated phosphoprotein (VASP, P50552)

## Compounds and other labels in the diagram
Adenosine monophosphate; Cilostazol; Hydrogen Ion; Phosphate; Water; Zinc (II) ion

## Description
Cilostazol, industrially sold as Pletal, is a quinolone derivative antiplatelet drug and a vasodilator used to prevent platelet aggregation, specifically treating symptoms of intermittent claudication caused by peripheral artery disease as well as preventing strokes in Homo sapiens. It acts on blood cells called platelets and on the vasculature by inhibiting phosphodiesterase 3 activity which causes these platelets to stop from sticking together, preventing formation of harmful clots. Cilostazol helps the blood to move more easily and keeps blood flowing smoothly in your body. Cilostazol is ingested orally, and it enters the liver (not shown here), where it is metabolized into active metabolites that inhibit the action of cAMP-specific 3',5'-cyclic phosphodiesterase 4D which converts cyclic adenosine monophosphate (cAMP) to adenosine monophosphate (AMP) in platelets. Inhibition of PDE3 causes a build-up of cAMP which subsequently leads to increased concentrations of the active form of protein kinase A (PKA). PKA then converts vasodilator-stimulated phosphoprotein (VASP) into phosphorylated vasodilator-stimulated phosphoprotein (VASP-P) which in turn is known to prevent aggregation of platelets, by inhibiting their adhesion to collagen, as well as decreasing the amount of calcium within the cytosol, preventing granule release, which then prevents activation of other platelets. Usage of cilostazol relieves symptoms like claudication(cramps) and the intermittent pain it causes. Common side effects of cilostazol are headache, diarrhea, vomiting, abnormal stools, dizziness, weakness, fast or pounding heartbeats, palpitations, swelling (edema), leg cramps, numbness or tingling, joint pain, cough, runny or stuffy nose, infections.

## References
PMID 14727939, PMID 8797812, PMID 12193273, PMID 14500724, PMID 2843813, PMID 14702039, PMID 15489334

Pathway: Cilostazol Action Pathway (new) (SMP0122708, PW124028)